Organism: Dioscorea dumetorum
Source: MapMan bin assignment (PLAZA 5.0)

Genes assigned to this bin (1):
- DDU500G0166

MapMan bin: Protein modification > acetylation > NatC N-terminal acetylase complex > auxiliary component NAA35
Identifier: 18.2.3.2
Parent bin: Protein modification > acetylation > NatC N-terminal acetylase complex
